MapMan bin: Photosynthesis > photophosphorylation > linear electron flow > ferredoxin-NADP reductase (FNR) activity
Species: Beta vulgaris
Database: MapMan bin assignment (PLAZA 5.0)
Identifier: 1.1.5.2
Parent bin: Photosynthesis > photophosphorylation > linear electron flow
Child terms with annotated genes: Photosynthesis > photophosphorylation > linear electron flow > ferredoxin-NADP reductase (FNR) activity > FNR membrane-tethering (2); Photosynthesis > photophosphorylation > linear electron flow > ferredoxin-NADP reductase (FNR) activity > FNR-regulatory protein (LIR1) (1)

Photosynthesis > photophosphorylation > linear electron flow > ferredoxin-NADP reductase (FNR) activity > FNR membrane-tethering (2):
EL10Ac1g00296, EL10Ac9g21765

Photosynthesis > photophosphorylation > linear electron flow > ferredoxin-NADP reductase (FNR) activity > FNR-regulatory protein (LIR1) (1):
EL10Ac6g13399
